Pathway: Non-homologous end-joining - Bidens hawaiensis
KEGG pathway bhw03450
Organism: Bidens hawaiensis (Eukaryotes > Plants > Eudicots > Daisy family)
Projected from a reference pathway through KEGG orthologs, so not all of it need apply to this organism.
Only part of this genome's gene assignments is listed here.
Class: Genetic Information Processing > Replication and repair

Nonhomologous end joining (NHEJ) eliminates DNA double-strand breaks (DSBs) by direct ligation. NHEJ involves binding of the KU heterodimer to double-stranded DNA ends, recruitment of DNA-PKcs (MRX complex in yeast), processing of ends, and recruitment of the DNA ligase IV (LIG4)-XRCC4 complex, which brings about ligation. A recent study shows that bacteria accomplish NHEJ using just two proteins (Ku and DNA ligase), whereas eukaryotes require many factors. NHEJ repairs DSBs at all stages of the cell cycle, bringing about the ligation of two DNA DSBs without the need for sequence homology, and so is error-prone.

## Genes
  143558824: DNA polymerase lambda [K03512; EC 2.7.7.7, 4.2.99.-]
